IMP biosynthesis via de novo pathway in Penicillium subrubescens

Class: Purine metabolism. Proteins placed by automatic annotation (unreviewed entries).

Sub-pathway: 5-amino-1-(5-phospho-D-ribosyl)imidazole from N(2)-formyl-N(1)-(5-phospho-D-ribosyl)glycinamide
Step 1 of 2: phosphoribosylformylglycinamidine synthase (EC 6.3.5.3). Genes: PENSUB_2120 (A0A1Q5UIT4)
  N(2)-formyl-N(1)-(5-phospho-beta-D-ribosyl)glycinamide + L-glutamine + ATP + H2O = 2-formamido-N(1)-(5-O-phospho-beta-D-ribosyl)acetamidine + L-glutamate + ADP + phosphate + H(+) [RHEA:17129]
Step 2 of 2: phosphoribosylformylglycinamidine cyclo-ligase (EC 6.3.3.1); phosphoribosylamine--glycine ligase (EC 6.3.4.13). Genes: PENSUB_9156 (A0A1Q5TE37)
  2-formamido-N(1)-(5-O-phospho-beta-D-ribosyl)acetamidine + ATP = 5-amino-1-(5-phospho-beta-D-ribosyl)imidazole + ADP + phosphate + H(+) [RHEA:23032]
  5-phospho-beta-D-ribosylamine + glycine + ATP = N(1)-(5-phospho-beta-D-ribosyl)glycinamide + ADP + phosphate + H(+) [RHEA:17453]

Sub-pathway: 5-amino-1-(5-phospho-D-ribosyl)imidazole-4-carboxylate from 5-amino-1-(5-phospho-D-ribosyl)imidazole (carboxylase route)
Step 1 of 1: phosphoribosylaminoimidazole carboxylase (EC 4.1.1.21). Genes: PENSUB_12753 (A0A1Q5SXM2)
  5-amino-1-(5-phospho-D-ribosyl)imidazole-4-carboxylate + H(+) = 5-amino-1-(5-phospho-beta-D-ribosyl)imidazole + CO2 [RHEA:10792]

Sub-pathway: 5-amino-1-(5-phospho-D-ribosyl)imidazole-4-carboxamide from 5-amino-1-(5-phospho-D-ribosyl)imidazole-4-carboxylate
Step 2 of 2: adenylosuccinate lyase (EC 4.3.2.2). Genes: PENSUB_10742 (A0A1Q5T8K4)
  (2S)-2-[5-amino-1-(5-phospho-beta-D-ribosyl)imidazole-4-carboxamido]succinate = 5-amino-1-(5-phospho-beta-D-ribosyl)imidazole-4-carboxamide + fumarate [RHEA:23920]
  N(6)-(1,2-dicarboxyethyl)-AMP = fumarate + AMP [RHEA:16853]

Sub-pathway: IMP from 5-formamido-1-(5-phospho-D-ribosyl)imidazole-4-carboxamide
Step 1 of 1: IMP cyclohydrolase (EC 3.5.4.10); phosphoribosylaminoimidazolecarboxamide formyltransferase (EC 2.1.2.3). Genes: PENSUB_11122 (A0A1Q5T5X1)
  IMP + H2O = 5-formamido-1-(5-phospho-D-ribosyl)imidazole-4-carboxamide [RHEA:18445]
  (6R)-10-formyltetrahydrofolate + 5-amino-1-(5-phospho-beta-D-ribosyl)imidazole-4-carboxamide = 5-formamido-1-(5-phospho-D-ribosyl)imidazole-4-carboxamide + (6S)-5,6,7,8-tetrahydrofolate [RHEA:22192]

Sub-pathway: N(1)-(5-phospho-D-ribosyl)glycinamide from 5-phospho-alpha-D-ribose 1-diphosphate
Step 1 of 2: amidophosphoribosyltransferase (EC 2.4.2.14). Genes: PENSUB_695 (A0A1Q5UM18)
  5-phospho-beta-D-ribosylamine + L-glutamate + diphosphate = 5-phospho-alpha-D-ribose 1-diphosphate + L-glutamine + H2O [RHEA:14905]

Not placed at a step:
Other members. Genes: PENSUB_2997 (A0A1Q5UGB6)
